# Sulfur relay system - Methanobacterium paludis
KEGG pathway mew04122
Organism: Methanobacterium paludis (Prokaryotes > Archaea > Methanobacteriota > Methanobacterium)
Genes are placed on KEGG's reference pathway by orthology. The organism may not use every step.
Class: Genetic Information Processing > Folding, sorting and degradation

[Interactions and regulation (reference wiring, genes placed by orthology)]
MSWAN_1016 [moaD] binds MSWAN_0156 [moeB]/MSWAN_1002 [moeB].
MSWAN_1016 [moaD] activates MSWAN_1254 [MOCS2B].
MSWAN_0793 [iscS]/MSWAN_0996 [iscS] activates MSWAN_0156 [moeB]/MSWAN_1002 [moeB].
MSWAN_0793 [iscS]/MSWAN_0996 [iscS] activates MSWAN_0973 [thiI].

[Genes]
MSWAN_0793: Cysteine desulfurase [K04487; EC 2.8.1.7]
MSWAN_0996: Cysteine desulfurase [K04487; EC 2.8.1.7]
MSWAN_1254: molybdopterin biosynthesis MoaE protein [K03635; EC 2.8.1.12]
MSWAN_0119: molybdenum cofactor biosynthesis protein A [K03639; EC 4.1.99.22]
MSWAN_1016: MoaD family protein [K03636]
MSWAN_0156: UBA/THIF-type NAD/FAD binding protein [K21029; EC 2.7.7.80]
MSWAN_1002: UBA/THIF-type NAD/FAD binding protein [K21029; EC 2.7.7.80]
MSWAN_0716: molybdenum cofactor biosynthesis protein C [K03637; EC 4.6.1.17]
MSWAN_1575: molybdenum cofactor synthesis domain protein [K03638; EC 2.7.7.75]
MSWAN_0973: tRNA sulfurtransferase [K03151; EC 2.8.1.4]
MSWAN_0972: hypothetical protein [K03154]
MSWAN_1902: thiamineS protein [K03154]
